superpathway of geranylgeranyl diphosphate biosynthesis II (via MEP)

Organism: Musa balbisiana
Source: MbalbisianaCyc enzyme list, placed on PMN pathways by enzyme name (computationally predicted pathway/genome database)

Identifier: PWY-5121
Synonyms: GGPP biosynthesis II (plastidic)
Pathway class: Diterpenoid Biosynthesis; Geranylgeranyl Diphosphate Biosynthesis
Sub-pathways: geranylgeranyl diphosphate biosynthesis; trans, trans-farnesyl diphosphate biosynthesis; methylerythritol phosphate pathway I
Evidence in the reference record: computational

Summary (from the reference record of this pathway):
Geranylgeranyl diphosphate (also known as geranylgeranyl pyrophosphate, or GGPP) is a crucial compound involved in the biosynthesis of a number of classes of metabolites and geranylgeranyl diphosphate is also used in posttranslational modifications of proteins (geranylgeranylation) which is important for membrane adhesion as well as the function of some proteins [PMID 11500541, 16183844]. In Arabidopsis, GGPP can be made in the cytosol, via mevalonate (shown in superpathway of geranylgeranyldiphosphate biosynthesis I (via mevalonate)) or in the plastid, via MEP, (depicted in this pathway). The GGPP made in these different locations has different fates. In plants, cytosolic GGPP is mainly used in the geranylgeranylation of proteins [PMID 12427975]. The GGPP synthesized in the plastids is an intermediate in the biosynthesis of essentail compounds such as chlorophylls, carotenoids, tocopherols, plastoquinones, and gibberellins [PMID 12427975], as well as a variety of secondary metabolites. GGPP may be synthesized from (2E,6E)-farnesyl diphosphate either by dedicated enzymes, such as the farnesyltranstransferase of Saccharomyces cerevisiae S288C, or by the action of polyprenyl transferases such as the solanesyl diphosphate synthase from Rhodobacter capsulatus or octaprenyl diphosphate synthase from Escherichia coli K12. It should be noted that the building blocks for (2E,6E)-farnesyl diphosphate are synthesized in different organisms by different pathways. While most eukaryotes and some bacteria use the mevalonate pathway I, most bacteria, as well as green algae utilize the methylerythritol phosphate pathway I (as described in the two superpathways superpathway of geranylgeranyldiphosphate biosynthesis I (via mevalonate) and superpathway of geranylgeranyl diphosphate biosynthesis II (via MEP)).

Steps:
[trans, trans-farnesyl diphosphate biosynthesis]
1. prenyl diphosphate <=> 3-methylbut-3-en-1-yl diphosphate (EC 5.3.3.2; IPPISOM-RXN)
   enzyme: isopentenyl-diphosphate Delta-isomerase, encoded by ITC1587_BCHR10_G30435, ITC1587_BCHR10_G30988, ITC1587_BCHR6_G15843, ITC1587_BCHR11_G33736
2. prenyl diphosphate + 3-methylbut-3-en-1-yl diphosphate => geranyl diphosphate + diphosphate (EC 2.5.1.1; GPPSYN-RXN)
   enzyme: geranyl diphosphate synthase, encoded by ITC1587_BCHR11_G31796, ITC1587_BCHRUN_RANDOM_G36587, ITC1587_BCHR1_G02191
3. geranyl diphosphate + 3-methylbut-3-en-1-yl diphosphate => (2E,6E)-farnesyl diphosphate + diphosphate (EC 2.5.1.10; FPPSYN-RXN)
   enzyme: farnesyl diphosphate synthase, encoded by ITC1587_BCHR9_G27526, ITC1587_BCHR11_G31796, ITC1587_BCHRUN_RANDOM_G36587, ITC1587_BCHR3_G08047, ITC1587_BCHR1_G02191
   follows step 1
[geranylgeranyl diphosphate biosynthesis]
4. (2E,6E)-farnesyl diphosphate + 3-methylbut-3-en-1-yl diphosphate => geranylgeranyl diphosphate + diphosphate (EC 2.5.1.29; FARNESYLTRANSTRANSFERASE-RXN)
   enzyme: geranylgeranyl diphosphate synthase, encoded by ITC1587_BCHR9_G27603, ITC1587_BCHR11_G31796, ITC1587_BCHRUN_RANDOM_G36587, ITC1587_BCHR6_G17415, ITC1587_BCHR4_G08803, ITC1587_BCHR4_G08804, ITC1587_BCHR6_G17637, ITC1587_BCHRUN_RANDOM_G38862, ITC1587_BCHR1_G02191
[methylerythritol phosphate pathway I]
5. H+ + pyruvate + D-glyceraldehyde 3-phosphate => 1-deoxy-D-xylulose 5-phosphate + CO2 (EC 2.2.1.7; DXS-RXN)
   enzyme: 1-deoxy-D-xylulose-5-phosphate synthase, encoded by ITC1587_BCHR10_G28609, ITC1587_BCHR5_G14330, ITC1587_BCHR3_G07742, ITC1587_BCHR4_G10229, ITC1587_BCHR4_G10230, ITC1587_BCHR8_G23942, ITC1587_BCHR5_G12212, ITC1587_BCHR5_G13012
6. 1-deoxy-D-xylulose 5-phosphate + NADPH + H+ => 2-C-methyl-D-erythritol 4-phosphate + NADP+ (EC 1.1.1.267; DXPREDISOM-RXN)
   enzyme: 1-deoxy-D-xylulose 5-phosphate reductoisomerase, encoded by ITC1587_BCHR5_G14330, ITC1587_BCHR2_G05127, ITC1587_BCHR3_G07742, ITC1587_BCHR3_G07364, ITC1587_BCHR4_G10229, ITC1587_BCHR5_G13012
7. H+ + 2-C-methyl-D-erythritol 4-phosphate + CTP => 4-(cytidine 5'-diphospho)-2-C-methyl-D-erythritol + diphosphate (EC 2.7.7.60; 2.7.7.60-RXN)
   enzyme: 2-C-methyl-D-erythritol 4-phosphate cytidylyltransferase, encoded by ITC1587_BCHR7_G21121
8. 4-(cytidine 5'-diphospho)-2-C-methyl-D-erythritol + ATP => H+ + 2-phospho-4-(cytidine 5'-diphospho)-2-C-methyl-D-erythritol + ADP (EC 2.7.1.148; 2.7.1.148-RXN)
   enzyme: 4-(cytidine 5'-diphospho)-2-C-methyl-D-erythritol kinase, encoded by ITC1587_BCHR10_G31142
9. 2-phospho-4-(cytidine 5'-diphospho)-2-C-methyl-D-erythritol => 2-C-methyl-D-erythritol-2,4-cyclodiphosphate + CMP (EC 4.6.1.12; RXN0-302)
   no enzyme is linked to this step in the database
10. 2-C-methyl-D-erythritol-2,4-cyclodiphosphate + a reduced flavodoxin => (E)-4-hydroxy-3-methylbut-2-en-1-yl diphosphate + an oxidized flavodoxin + H2O + H+ (EC 1.17.7.3; RXN-15878)
   no enzyme is linked to this step in the database
11. (E)-4-hydroxy-3-methylbut-2-en-1-yl diphosphate + 2 reduced ferredoxin [iron-sulfur] cluster + 2 H+ => 3-methylbut-3-en-1-yl diphosphate + 2 oxidized ferredoxin [iron-sulfur] cluster + H2O (EC 1.17.7.4; ISPH2-RXN)
   enzyme: isopentenyl-diphosphate:NAD(P)+ oxidoreductase, encoded by ITC1587_BCHR3_G07813, ITC1587_BCHR8_G21871
12. (E)-4-hydroxy-3-methylbut-2-en-1-yl diphosphate + 2 reduced ferredoxin [iron-sulfur] cluster + 2 H+ => prenyl diphosphate + 2 oxidized ferredoxin [iron-sulfur] cluster + H2O (EC 1.17.7.4; RXN0-884)
   enzyme: dimethylallyl-diphosphate:NAD(P)+ oxidoreductase, encoded by ITC1587_BCHR3_G07813, ITC1587_BCHR8_G21871
   follows step 10

Genes (29): ITC1587_BCHR10_G30435, ITC1587_BCHR10_G30988, ITC1587_BCHR6_G15843, ITC1587_BCHR11_G33736, ITC1587_BCHR11_G31796, ITC1587_BCHRUN_RANDOM_G36587, ITC1587_BCHR1_G02191, ITC1587_BCHR9_G27526, ITC1587_BCHR3_G08047, ITC1587_BCHR9_G27603, ITC1587_BCHR6_G17415, ITC1587_BCHR4_G08803, ITC1587_BCHR4_G08804, ITC1587_BCHR6_G17637, ITC1587_BCHRUN_RANDOM_G38862, ITC1587_BCHR10_G28609, ITC1587_BCHR5_G14330, ITC1587_BCHR3_G07742, ITC1587_BCHR4_G10229, ITC1587_BCHR4_G10230, ITC1587_BCHR8_G23942, ITC1587_BCHR5_G12212, ITC1587_BCHR5_G13012, ITC1587_BCHR2_G05127, ITC1587_BCHR3_G07364, ITC1587_BCHR7_G21121, ITC1587_BCHR10_G31142, ITC1587_BCHR3_G07813, ITC1587_BCHR8_G21871
